Organism: Punica granatum
Source: MapMan bin assignment (PLAZA 5.0)

Genes assigned to this bin (2):
- PGR031G3059
- PGR042G1404

MapMan bin: Cell wall organisation > cutin and suberin > cuticular lipid formation > monoacylglyceryl ester monomer biosynthesis > cutin sn-glycerol-3-phosphate acyltransferase
Identifier: 21.9.1.5.1
Parent bin: Cell wall organisation > cutin and suberin > cuticular lipid formation > monoacylglyceryl ester monomer biosynthesis
